Upstream protein: EVPL
Organism: Homo sapiens
Modification: phosphorylation
Evidence: text mining, prediction, high-throughput screens or automatic expansion of pathway diagrams; not curated as such by hand; the effect may be indirect
Protein name: Envoplakin

Proteins and sites reported downstream:
- CDKN1B: Ser10 [REACH; PMID 24098519]
- USP7: Tyr243 [REACH; PMID 30807924]